Porphyrin metabolism - Bacteroidetes bacterium
KEGG pathway bbau00860
Organism: Bacteroidetes bacterium (Prokaryotes > Bacteria > Bacteroidota > unclassified Bacteroidetes)
The steps and any description are KEGG's general ones. This genome's genes are matched to them by orthology.
Class: Metabolism > Metabolism of cofactors and vitamins

Porphyrins are a group of chemical compounds with the backbone ring structure consisting of four linked pyrrole units. Metal complexes of porphyrins, as well as those of corrinoids with the one-carbon shorter ring structure, play important biological roles. They include iron-containing heme, magnesium-containing chlorophyll, nickel-containing coenzyme F430 and cobalt-containing cobamide (such as vitamin B12 coenzyme) as shown in this map.

## Reactions
- L-Glutamate => L-Glutamyl-tRNA(Glu). tRNA(Glu) + L-Glutamate + ATP <=> L-Glutamyl-tRNA(Glu) + Diphosphate + AMP (R05578, EC 6.1.1.17). Catalysed by glutamyl-tRNA synthetase: AEM51_13930.
- Hydroxymethylbilane => Uroporphyrinogen III. Hydroxymethylbilane <=> Uroporphyrinogen III + H2O (R03165, EC 4.2.1.75). Catalysed by uroporphyrinogen-III synthase: AEM51_10555.
- Cob(II)yrinate a,c diamide => Adenosyl cobyrinate a,c diamide. 2 ATP + 2 Cob(II)yrinate a,c diamide + [Reduced NADPH---hemoprotein reductase] <=> 2 Triphosphate + 2 Adenosyl cobyrinate a,c diamide + [Oxidized NADPH---hemoprotein reductase] (R12184, EC 2.5.1.17). Catalysed by cob(I)alamin adenosyltransferase: AEM51_08510.
- Dimethylbenzimidazole => N1-(5-Phospho-alpha-D-ribosyl)-5,6-dimethylbenzimidazole. Nicotinate D-ribonucleotide + Dimethylbenzimidazole <=> Nicotinate + N1-(5-Phospho-alpha-D-ribosyl)-5,6-dimethylbenzimidazole + H+ (R04148, EC 2.4.2.21). Catalysed by nicotinate-nucleotide--dimethylbenzimidazole phosphoribosyltransferase: AEM51_00445.
- N1-(5-Phospho-alpha-D-ribosyl)-5,6-dimethylbenzimidazole => alpha-Ribazole. N1-(5-Phospho-alpha-D-ribosyl)-5,6-dimethylbenzimidazole + H2O <=> alpha-Ribazole + Orthophosphate (R04594, EC 3.1.3.73). Catalysed by alpha-ribazole phosphatase: AEM51_00435.
- Adenosine-GDP-cobinamide + alpha-Ribazole => Cobamide coenzyme. Cobamide coenzyme + GMP <=> Adenosine-GDP-cobinamide + alpha-Ribazole (R05223, EC 2.7.8.26). Catalysed by adenosylcobinamide-GDP ribazoletransferase: AEM51_00440.
- Cob(I)yrinate a,c diamide => Adenosyl cobyrinate a,c diamide. Cob(I)yrinate a,c diamide + ATP <=> Adenosyl cobyrinate a,c diamide + Triphosphate (R05220, EC 2.5.1.17). Catalysed by cob(I)alamin adenosyltransferase: AEM51_08510.
- Protoporphyrin => Magnesium protoporphyrin. ATP + Protoporphyrin + Magnesium cation + H2O <=> ADP + Orthophosphate + Magnesium protoporphyrin + 2 H+ (R03877, EC 6.6.1.1). Catalysed by magnesium chelatase subunit I: AEM51_06270.
- Heme => Heme O. Heme + H2O + trans,trans-Farnesyl diphosphate <=> Heme O + Diphosphate (R07411, EC 2.5.1.141). Catalysed by heme o synthase: AEM51_05060.
- Heme O => Heme A. Heme O + H2O + 2 Acceptor <=> Heme A + 2 Reduced acceptor (R07412, EC 1.17.99.9). Catalysed by heme a synthase: AEM51_05065.
- Cob(I)alamin => Cobamide coenzyme. ATP + Cob(I)alamin <=> Triphosphate + Cobamide coenzyme (R01492, EC 2.5.1.17). Catalysed by cob(I)alamin adenosyltransferase: AEM51_08510.
- Cobinamide => Adenosyl cobinamide. ATP + Cobinamide <=> Triphosphate + Adenosyl cobinamide (R07268, EC 2.5.1.17). Catalysed by cob(I)alamin adenosyltransferase: AEM51_08510.
